Pathway: Riboflavin metabolism - Trematomus bernacchii (emerald rockcod)
KEGG pathway tben00740
Organism: Trematomus bernacchii (emerald rockcod) (Eukaryotes > Animals > Fishes > other Teleostei)
Projected from a reference pathway through KEGG orthologs, so not all of it need apply to this organism.
Class: Metabolism > Metabolism of cofactors and vitamins

## Reactions
- Riboflavin => FMN. ATP + Riboflavin <=> ADP + FMN (R00549, EC 2.7.1.26). Catalysed by riboflavin kinase: rfk (117472763).
- FMN => FAD. ATP + FMN <=> Diphosphate + FAD (R00161, EC 2.7.7.2). Catalysed by FAD synthetase: flad1 (117480733).
- FMN => Riboflavin. FMN + H2O <=> Riboflavin + Orthophosphate (R00548, EC 3.1.3.2). Catalysed by tartrate-resistant acid phosphatase type 5: acp5a (117480750), 117481725, acp5b (117498616); low molecular weight phosphotyrosine protein phosphatase: acp1 (117493042); lysosomal acid phosphatase: acp2 (117498983).
- Riboflavin => Reduced riboflavin. Reduced riboflavin + NADP+ <=> Riboflavin + NADPH + H+ (R05707, EC 1.5.1.30). Catalysed by biliverdin reductase / flavin reductase: blvrb (117471124).
- FAD => FMN. FAD + H2O <=> AMP + FMN (R00160, EC 3.6.1.9). Catalysed by ectonucleotide pyrophosphatase/phosphodiesterase family member 1/3: 117477537, enpp1 (117486896).
- FAD => FADH2. FAD + NADPH + H+ <=> FADH2 + NADP+ (R09520, EC 1.5.1.30). Catalysed by biliverdin reductase / flavin reductase: blvrb.
